Pathway: Cysteine and methionine metabolism - Methanosarcina mazei C16
KEGG pathway mmac00270
Organism: Methanosarcina mazei C16 (Prokaryotes > Archaea > Methanobacteriota > Methanosarcina)
The steps and any description are KEGG's general ones. This genome's genes are matched to them by orthology.
Class: Metabolism > Amino acid metabolism

[Methionine biosynthesis, aspartate => homoserine => methionine (module M00017, partly present)]
(1) L-Aspartate => 4-Phospho-L-aspartate. ATP + L-Aspartate <=> ADP + 4-Phospho-L-aspartate (R00480, EC 2.7.2.4). Catalysed by aspartate kinase: MSMAC_3267.
(2) 4-Phospho-L-aspartate => L-Aspartate 4-semialdehyde. L-Aspartate 4-semialdehyde + Orthophosphate + NADP+ <=> 4-Phospho-L-aspartate + NADPH + H+ (R02291, EC 1.2.1.11). Catalysed by aspartate-semialdehyde dehydrogenase: MSMAC_3071.
(3) L-Aspartate 4-semialdehyde <=> L-Homoserine. L-Homoserine + NAD+ <=> L-Aspartate 4-semialdehyde + NADH + H+ (R01773, EC 1.1.1.3). Catalysed by homoserine dehydrogenase: MSMAC_1122. Alternatively: L-Homoserine + NADP+ <=> L-Aspartate 4-semialdehyde + NADPH + H+ (R01775, EC 1.1.1.3). Catalysed by homoserine dehydrogenase: MSMAC_1122.
(4) L-Homoserine <=> O-Succinyl-L-homoserine. Reaction R01777. No gene is listed for this step.
(5) O-Succinyl-L-homoserine => L-Cystathionine. Reaction R03260. No gene is listed for this step.
(6) From the product of step 3: L-Homoserine => O-Phospho-L-homoserine. Reaction R01771. No gene is listed for this step.
(7) O-Phospho-L-homoserine => L-Cystathionine. Reaction R13363. No gene is listed for this step.
(8) L-Cystathionine => L-Homocysteine. Reaction R01286. No gene is listed for this step.
(9) L-Homocysteine => L-Methionine. 5-Methyltetrahydropteroyltri-L-glutamate + L-Homocysteine <=> Tetrahydropteroyltri-L-glutamate + L-Methionine (R04405, EC 2.1.1.14). Catalysed by 5-methyltetrahydropteroyltriglutamate--homocysteine methyltransferase: MSMAC_3308, MSMAC_3309, MSMAC_0832.

[Further reactions]
* L-Methionine => S-Adenosyl-L-methionine. Orthophosphate + Diphosphate + S-Adenosyl-L-methionine <=> ATP + L-Methionine + H2O (R00177, EC 2.5.1.6). Catalysed by S-adenosylmethionine synthetase: MSMAC_1810, MSMAC_3186.
* S-Methyl-5-thio-D-ribose 1-phosphate <=> S-Methyl-5-thio-D-ribulose 1-phosphate (R04420, EC 5.3.1.23). Catalysed by methylthioribose-1-phosphate isomerase: MSMAC_3326.
* L-Serine <=> O-Acetyl-L-serine. L-Serine + Acetyl-CoA <=> O-Acetyl-L-serine + CoA (R00586, EC 2.3.1.30). Catalysed by serine O-acetyltransferase: MSMAC_1346, MSMAC_2779.
* L-Methionine => Methanethiol. L-Methionine + H2O <=> Methanethiol + Ammonia + 2-Oxobutanoate (R00654, EC 4.4.1.11). Catalysed by methionine-gamma-lyase: MSMAC_2948.
* 5'-Methylthioadenosine => 5'-S-Methyl-5'-thioinosine. 5'-Methylthioadenosine + H2O <=> 5'-S-Methyl-5'-thioinosine + Ammonia (R09660, EC 3.5.4.31). Catalysed by 5-methylthioadenosine/S-adenosylhomocysteine deaminase: MSMAC_2032.
* 5'-S-Methyl-5'-thioinosine => S-Methyl-5-thio-D-ribose 1-phosphate. 5'-S-Methyl-5'-thioinosine + Orthophosphate <=> Hypoxanthine + S-Methyl-5-thio-D-ribose 1-phosphate (R09668, EC 2.4.2.44). Catalysed by 5'-methylthioinosine phosphorylase: MSMAC_2127.
* L-Aspartate 4-semialdehyde => L-Homocysteine. Hydrogen sulfide + L-Aspartate 4-semialdehyde + 2 Reduced ferredoxin + 2 H+ <=> L-Homocysteine + H2O + 2 Oxidized ferredoxin (R12505, EC 2.8.1.16). Catalysed by L-aspartate semialdehyde sulfurtransferase: MSMAC_2424; L-aspartate semialdehyde sulfurtransferase ferredoxin: MSMAC_2425.
* L-Homocysteine => S-Inosyl-L-homocysteine. S-Inosyl-L-homocysteine + H2O <=> Inosine + L-Homocysteine (R12588, EC 3.13.1.9). Catalysed by S-inosyl-L-homocysteine hydrolase: MSMAC_2031.
* S-Inosyl-L-homocysteine => S-Adenosyl-L-homocysteine. S-Adenosyl-L-homocysteine + H2O <=> S-Inosyl-L-homocysteine + Ammonia (R00193, EC 3.5.4.28). Catalysed by 5-methylthioadenosine/S-adenosylhomocysteine deaminase: MSMAC_2032.
* 2-Oxobutanoate <=> (S)-2-Aminobutanoate. (S)-2-Aminobutanoate + 2-Oxoglutarate <=> 2-Oxobutanoate + L-Glutamate (R10991, EC 2.6.1.42). Catalysed by branched-chain amino acid aminotransferase: MSMAC_0261.
* 3-Sulfino-L-alanine => 3-Sulfinylpyruvate. 3-Sulfino-L-alanine + 2-Oxoglutarate <=> 3-Sulfinylpyruvate + L-Glutamate (R02619, EC 2.6.1.1). Catalysed by aspartate aminotransferase: MSMAC_2422, MSMAC_2114.
* L-Cysteine <=> Mercaptopyruvate. L-Cysteine + 2-Oxoglutarate <=> Mercaptopyruvate + Glutamate (R00896, EC 2.6.1.1). Catalysed by aspartate aminotransferase: MSMAC_2422, MSMAC_2114.
* L-Cysteate <=> 3-Sulfopyruvate. L-Cysteate + 2-Oxoglutarate <=> 3-Sulfopyruvate + L-Glutamate (R02433, EC 2.6.1.1). Catalysed by aspartate aminotransferase: MSMAC_2422, MSMAC_2114.
* O-Phospho-L-serine <=> 3-Phosphonooxypyruvate. O-Phospho-L-serine + 2-Oxoglutarate <=> 3-Phosphonooxypyruvate + L-Glutamate (R04173, EC 2.6.1.52). Catalysed by phosphoserine aminotransferase: MSMAC_1312.
* 3-Phosphonooxypyruvate <=> 3-Phospho-D-glycerate. 3-Phospho-D-glycerate + NAD+ <=> 3-Phosphonooxypyruvate + NADH + H+ (R01513, EC 1.1.1.95). Catalysed by D-3-phosphoglycerate dehydrogenase / 2-oxoglutarate reductase: MSMAC_1508.
* (2R)-3-Sulfolactate <=> 3-Sulfopyruvate. (2R)-3-Sulfolactate + NAD+ <=> 3-Sulfopyruvate + NADH + H+ (R07136, EC 1.1.1.37). Catalysed by malate dehydrogenase: MSMAC_1705.
